A KEGG organism pathway
Organism: Lactobacillus taiwanensis (Prokaryotes > Bacteria > Bacilli > Lactobacillus)
Projected from a reference pathway through KEGG orthologs, so not all of it need apply to this organism.

[Reactions]
3-Ketoglutaryl-[acp] methyl ester => 3-Hydroxyglutaryl-[acp] methyl ester. 3-Ketoglutaryl-[acp] methyl ester + NADPH + H+ <=> 3-Hydroxyglutaryl-[acp] methyl ester + NADP+ (R10116, EC 1.1.1.100). Catalysed by 3-oxoacyl-[acyl-carrier protein] reductase: H1A07_06735.
3-Ketopimeloyl-[acp] methyl ester => 3-Hydroxypimeloyl-[acp] methyl ester. 3-Ketopimeloyl-[acp] methyl ester + NADPH + H+ <=> 3-Hydroxypimeloyl-[acp] methyl ester + NADP+ (R10120, EC 1.1.1.100). Catalysed by 3-oxoacyl-[acyl-carrier protein] reductase: H1A07_06735.

Name of this pathway: Biotin metabolism - Lactobacillus taiwanensis
KEGG pathway lta00780
Class: Metabolism > Metabolism of cofactors and vitamins
